A KEGG organism pathway
Organism: Heyndrickxia oleronia (Prokaryotes > Bacteria > Bacilli > Heyndrickxia)
Derived from the reference map by orthology, which does not show that the pathway is active here.

Reaction sequence 1 (genes listed for only part of it):
Step 1: 3,4-Dihydroxyphenylacetate <=> 2-Hydroxy-5-carboxymethylmuconate semialdehyde. Reaction R03303. No gene is listed for this step.
Step 2: 2-Hydroxy-5-carboxymethylmuconate semialdehyde <=> 5-Carboxymethyl-2-hydroxymuconate. 2-Hydroxy-5-carboxymethylmuconate semialdehyde + NAD+ + H2O <=> 5-Carboxymethyl-2-hydroxymuconate + NADH + H+ (R04418, EC 1.2.1.60). Catalysed by 5-carboxymethyl-2-hydroxymuconic-semialdehyde dehydrogenase: hpaE (I5818_18890).
Step 3: 5-Carboxymethyl-2-hydroxymuconate <=> 5-Carboxy-2-oxohept-3-enedioate (R04379, EC 5.3.3.10). Catalysed by 5-carboxymethyl-2-hydroxymuconate isomerase: I5818_18865.
Step 4: 5-Carboxy-2-oxohept-3-enedioate => 2-Hydroxyhepta-2,4-dienedioate. 5-Carboxy-2-oxohept-3-enedioate <=> 2-Hydroxyhepta-2,4-dienedioate + CO2 (R04380, EC 4.1.1.68). Catalysed by 5-oxopent-3-ene-1,2,5-tricarboxylate decarboxylase / 2-hydroxyhepta-2,4-diene-1,7-dioate isomerase: I5818_18870, I5818_18875.
Step 5: 2-Hydroxyhepta-2,4-dienedioate <=> 2-Oxohept-3-enedioate. 2-Oxohept-3-enedioate <=> 2-Hydroxyhepta-2,4-dienedioate (R04134, EC 5.3.3.-). Catalysed by 5-oxopent-3-ene-1,2,5-tricarboxylate decarboxylase / 2-hydroxyhepta-2,4-diene-1,7-dioate isomerase: I5818_18870, I5818_18875.

Further reactions:
* L-Tyrosine <=> 3-(4-Hydroxyphenyl)pyruvate. L-Tyrosine + 2-Oxoglutarate <=> 3-(4-Hydroxyphenyl)pyruvate + L-Glutamate (R00734, EC 2.6.1.1, 2.6.1.9). Catalysed by aspartate aminotransferase: I5818_10525; histidinol-phosphate aminotransferase: I5818_10390, I5818_11805.
* 4-Hydroxyphenylacetate => 3,4-Dihydroxyphenylacetate. 4-Hydroxyphenylacetate + Oxygen + NADH + H+ <=> 3,4-Dihydroxyphenylacetate + NAD+ + H2O (R02698, EC 1.14.14.9). Catalysed by 4-hydroxyphenylacetate 3-monooxygenase: hpaB (I5818_11355), hpaB (I5818_18885); anthranilate 3-monooxygenase (FAD) / 4-hydroxyphenylacetate 3-monooxygenase: I5818_04760; FAD reductase [NAD(P)H]: I5818_06410.
* 4-Hydroxyphenylacetaldehyde => 4-Hydroxyphenylethanol. 4-Hydroxyphenylethanol + NAD+ <=> 4-Hydroxyphenylacetaldehyde + NADH + H+ (R04304, EC 1.1.1.90). Catalysed by aryl-alcohol dehydrogenase: I5818_23245.
* L-Tyrosine <=> 3-(4-Hydroxyphenyl)pyruvate. L-Tyrosine + H2O + NAD+ <=> 3-(4-Hydroxyphenyl)pyruvate + Ammonia + NADH + H+ (R09830, EC 1.4.1.20). Catalysed by phenylalanine dehydrogenase: I5818_18765.
* Succinate semialdehyde => Succinate. Succinate semialdehyde + NAD+ + H2O <=> Succinate + NADH + H+ (R00713, EC 1.2.1.16). Catalysed by succinate-semialdehyde dehydrogenase / glutarate-semialdehyde dehydrogenase: I5818_03885, I5818_18140.
* Succinate semialdehyde => Succinate. Succinate semialdehyde + NADP+ + H2O <=> Succinate + NADPH + H+ (R00714, EC 1.2.1.16, 1.2.1.79). Catalysed by succinate-semialdehyde dehydrogenase / glutarate-semialdehyde dehydrogenase: I5818_03885, I5818_18140.
* 3-Hydroxyphenylacetate => 3,4-Dihydroxyphenylacetate. 3-Hydroxyphenylacetate + Oxygen + NADH + H+ <=> 3,4-Dihydroxyphenylacetate + NAD+ + H2O (R03299, EC 1.14.14.9). Catalysed by 4-hydroxyphenylacetate 3-monooxygenase: hpaB; anthranilate 3-monooxygenase (FAD) / 4-hydroxyphenylacetate 3-monooxygenase: I5818_04760; FAD reductase [NAD(P)H]: I5818_06410.
* 3,4-Dihydroxyphenylethyleneglycol <=> 3,4-Dihydroxymandelaldehyde. 3,4-Dihydroxyphenylethyleneglycol + NAD+ <=> 3,4-Dihydroxymandelaldehyde + NADH + H+ (R04880, EC 1.1.1.1). Catalysed by alcohol dehydrogenase: I5818_20425; S-(hydroxymethyl)glutathione dehydrogenase / alcohol dehydrogenase: I5818_03255.

Name of this pathway: Tyrosine metabolism - Heyndrickxia oleronia
KEGG pathway bou00350
Class: Metabolism > Amino acid metabolism
